A KEGG organism pathway
Organism: Providencia xihuensis (Prokaryotes > Bacteria > Enterobacteria > Providencia)
Genes are placed on KEGG's reference pathway by orthology. The organism may not use every step.
Only part of this genome's gene assignments is listed here.

Reactions
- Phosphatidylcholine => Linoleate. Phosphatidylcholine + H2O <=> 1-Acyl-sn-glycero-3-phosphocholine + Linoleate (R07064, EC 3.1.1.4). Catalysed by phospholipase A1/A2: pldA (ACE2AL_19045).

This pathway is Linoleic acid metabolism - Providencia xihuensis.
KEGG pathway pxh00591
Class: Metabolism > Lipid metabolism
